Pathway: Thiamine metabolism - Brachybacterium avium
KEGG pathway brv00730
Organism: Brachybacterium avium (Prokaryotes > Bacteria > Actinomycetota > Brachybacterium)
Projected from a reference pathway through KEGG orthologs, so not all of it need apply to this organism.
Only part of this genome's gene assignments is listed here.
Class: Metabolism > Metabolism of cofactors and vitamins

## Reactions
- Thiamin monophosphate => Thiamin diphosphate. ATP + Thiamin monophosphate <=> ADP + Thiamin diphosphate (R00617, EC 2.7.4.16). Catalysed by thiamine-monophosphate kinase: thiL (CFK39_01660).
- Glycine => Iminoglycine. Glycine + Oxygen <=> Iminoglycine + Hydrogen peroxide (R07463, EC 1.4.3.19). Catalysed by glycine oxidase: thiO (CFK39_09065).
- Thiamin monophosphate => Thiamine. Thiamin monophosphate + H2O <=> Thiamine + Orthophosphate (R02135, EC 3.1.3.100). Catalysed by ribosome biogenesis GTPase / thiamine phosphate phosphatase: rsgA (CFK39_02140).
- Thiamin diphosphate => Thiamin monophosphate. Thiamin diphosphate + H2O <=> Thiamin monophosphate + Orthophosphate (R00615, EC 3.6.1.-). Catalysed by ribosome biogenesis GTPase / thiamine phosphate phosphatase: rsgA.
- D-Glyceraldehyde 3-phosphate + Pyruvate => 1-Deoxy-D-xylulose 5-phosphate. Pyruvate + D-Glyceraldehyde 3-phosphate <=> 1-Deoxy-D-xylulose 5-phosphate + CO2 (R05636, EC 2.2.1.7). Catalysed by 1-deoxy-D-xylulose-5-phosphate synthase: CFK39_15240.
- [Enzyme]-cysteine + L-Cysteine => [Enzyme]-S-sulfanylcysteine. [Enzyme]-cysteine + L-Cysteine <=> [Enzyme]-S-sulfanylcysteine + L-Alanine (R07460, EC 2.8.1.7). Catalysed by cysteine desulfurase: CFK39_01895.
